Vibrio neocaledonicus CGJ02-2

Carbohydrate-active enzymes of this genome, by CAZy family (locus or protein name [GenBank protein]).
Taxonomy ID: 1208308
Lineage: cellular organisms; Bacteria; Pseudomonadati; Pseudomonadota; Gammaproteobacteria; Vibrionales; Vibrionaceae; Vibrio
Glycoside Hydrolases (GH) in 42 proteins; GlycosylTransferases (GT) in 33 proteins; Polysaccharide Lyases (PL) in 5 proteins; Carbohydrate Esterases (CE) in 3 proteins; Auxiliary Activitys (AA) in 2 proteins; Carbohydrate-Binding Modules (CBM) in 20 proteins

GH1 (1): D3H41_21735 [QCO88621.1]
GH2 (1): D3H41_20840 [QCO88452.1]
GH3 (1): D3H41_02570 [QCO85057.1]
GH4 (2): D3H41_14340 [QCO87160.1]; D3H41_19685 [QCO88237.1]
GH9 (1): D3H41_13430 [QCO87015.1]
GH13 (7): D3H41_17845 [QCO87894.1]; D3H41_23200 [QCO88891.1]; D3H41_24610 [QCO89154.1]; D3H41_23100 [QCO88871.1]; D3H41_03560 (TreC) [QCO85234.1]; D3H41_00045 [QCO84593.1]; D3H41_23335 [QCO89324.1]
GH18+CBM5 (1): D3H41_22285 [QCO88717.1]
GH19+CBM5 (1): D3H41_03155 [QCO85157.1]
GH20 (2): D3H41_03885 [QCO85276.1]; D3H41_13440 [QCO87017.1]
GH23 (5): D3H41_02600 [QCO85063.1]; D3H41_02625 [QCO85068.1]; D3H41_21285 [QCO88534.1]; D3H41_03335 (MltF) [QCO85190.1]; D3H41_14205 (MltC) [QCO87154.1]
GH23+CBM50+CBM50+CBM50 (1): D3H41_12480 [QCO86838.1]
GH24 (1): D3H41_10140 [QCO86415.1]
GH32 (1): D3H41_20585 [QCO88405.1]
GH36 (1): D3H41_05840 [QCO85637.1]
GH73 (1): D3H41_04020 (FlgJ) [QCO85301.1]
GH77 (1): D3H41_23185 [QCO88888.1]
GH94 (1): D3H41_13445 [QCO87018.1]
GH102 (1): D3H41_12885 [QCO86911.1]
GH103 (1): D3H41_04475 [QCO85386.1]
GHnc (5): D3H41_07750 [QCO85988.1]; D3H41_04600 [QCO85410.1]; D3H41_13690 [QCO87067.1]; D3H41_11280 (MltG) [QCO86619.1]; D3H41_03605 [QCO85243.1]
GT1 (1): D3H41_01740 [QCO84900.1]
GT2 (8): D3H41_01155 [QCO84790.1]; D3H41_01055 [QCO84770.1]; D3H41_22835 [QCO88820.1]; D3H41_00980 [QCO84757.1]; D3H41_07350 [QCO85922.1]; D3H41_04545 [QCO85399.1]; D3H41_00985 [QCO87584.1]; D3H41_10845 [QCO86547.1]
GT4 (7): D3H41_07385 [QCO85927.1]; D3H41_24265 [QCO89090.1]; D3H41_07380 [QCO85926.1]; D3H41_07355 [QCO87627.1]; D3H41_24250 [QCO89087.1]; D3H41_22830 [QCO89321.1]; D3H41_07390 [QCO85928.1]
GT5 (1): D3H41_05205 (GlgA) [QCO85517.1]
GT8 (1): D3H41_04995 [QCO85477.1]
GT9 (2): D3H41_00990 [QCO84758.1]; D3H41_01065 (WaaF) [QCO84772.1]
GT19 (1): D3H41_12525 [QCO86846.1]
GT25 (1): D3H41_01070 [QCO84773.1]
GT28 (1): D3H41_02145 (MurG) [QCO84976.1]
GT30 (1): D3H41_01060 [QCO84771.1]
GT35 (1): D3H41_23180 [QCO88887.1]
GT51 (3): D3H41_23195 [QCO88890.1]; D3H41_13495 (MrcB) [QCO87028.1]; D3H41_14960 [QCO87266.1]
GT119 (3): D3H41_02140 (FtsW) [QCO84975.1]; D3H41_22460 (RodA) [QCO88751.1]; D3H41_03610 (RodA) [QCO85244.1]
GT121 (1): D3H41_07370 [QCO87628.1]
GTnc (1): D3H41_07365 [QCO85924.1]
PL7 (1): D3H41_17390 [QCO87811.1]
PL7+PL7 (1): D3H41_17410 [QCO87815.1]
PL17 (2): D3H41_17415 [QCO87816.1]; D3H41_17420 [QCO87817.1]
CE4+CBM12+CBM12 (1): D3H41_14360 [QCO87163.1]
CE9 (1): D3H41_04235 [QCO85340.1]
CE11 (1): D3H41_02170 [QCO84981.1]
AA10+CBM5 (1): D3H41_22180 [QCO88699.1]
AA10+CBM73 (1): D3H41_23300 (GbpA) [QCO88911.1]
CBM5 (1): D3H41_08625 [QCO86156.1]
CBM5+CBM73+GH18 (1): D3H41_12725 [QCO86882.1]
CBM5+GH18+CBM5 (1): D3H41_18615 [QCO88039.1]
CBM32+PL7 (1): D3H41_17405 [QCO87814.1]
CBM34+GH13 (1): D3H41_11435 [QCO86646.1]
CBM41+CBM48+GH13 (1): D3H41_23110 (PulA) [QCO88873.1]
CBM48+GH13 (2): D3H41_23075 (GlgX) [QCO88867.1]; D3H41_23190 (GlgB) [QCO88889.1]
CBM50 (2): D3H41_13825 [QCO87084.1]; D3H41_16530 [QCO87510.1]
CBM50+CBM50+CBM50 (1): D3H41_15285 [QCO87330.1]
CBM69 (1): D3H41_23095 [QCO89323.1]